Organism: Punica granatum
Source: MapMan bin assignment (PLAZA 5.0)

Genes assigned to this bin (1):
- PGR102G1649

MapMan bin: RNA processing > organelle machinery > RNA modification > C-to-U RNA editing > PPR-type RNA editing factor activities > RNA editing factor (CREF7)
Identifier: 16.11.3.3.4.34
Parent bin: RNA processing > organelle machinery > RNA modification > C-to-U RNA editing > PPR-type RNA editing factor activities
